Ascorbate and aldarate metabolism in Citrobacter freundii ERR2221339
Subsystem of AGORA2 Citrobacter freundii ERR2221339, a genome-scale metabolic model of Citrobacter freundii ERR2221339, version 2.01. It holds 6 reactions and 4 genes.

1. L-ascorbate 6-phosphate lactonase, EC 3.1.1.-
   L-ascorbate-6-phosphate + H2O => 3-keto-L-gulonate-6-phosphate + H+  (cytosol)
   Genes: ERR2221339.contigs.RAST.CDS.638
   MetaNetX MNXR68413

2. galactarate dehydratase, EC 4.2.1.42
   D-Galactarate => 5-Dehydro-4-deoxy-D-glucarate + H2O  (cytosol)
   Genes: ERR2221339.contigs.RAST.CDS.2243
   MetaNetX MNXR2498

3. 5-dehydro-4-deoxyglucarate aldolase, EC 4.1.2.20
   5-Dehydro-4-deoxy-D-glucarate => 2-Hydroxy-3-oxopropanoate + Pyruvate  (cytosol)
   Genes: ERR2221339.contigs.RAST.CDS.2240
   MetaNetX MNXR2674

4. 2-dehydro-3-deoxyglucarate aldolase (EC 4.1.2.20)
   2-Hydroxy-3-oxopropanoate + Pyruvate <=> 2-Dehydro-3-deoxy-D-glucarate  (cytosol)
   Genes: ERR2221339.contigs.RAST.CDS.2240
   MetaNetX MNXR6097

5. glucarate dehydratase, EC 4.2.1.40
   D-glucarate(2-) => 5-Dehydro-4-deoxy-D-glucarate + H2O  (cytosol)
   Genes: ERR2221339.contigs.RAST.CDS.2472
   MetaNetX MNXR2675

6. D-glucarate hydro-lyase, EC 4.2.1.40
   D-glucarate(2-) => 2-Dehydro-3-deoxy-D-glucarate + H2O  (cytosol)
   Genes: ERR2221339.contigs.RAST.CDS.2472
   MetaNetX MNXR17798

Genes: ERR2221339.contigs.RAST.CDS.2240, ERR2221339.contigs.RAST.CDS.638, ERR2221339.contigs.RAST.CDS.2243, ERR2221339.contigs.RAST.CDS.2472